AMP biosynthesis via salvage pathway in Flavobacterium luteum

Class: Purine metabolism. Proteins placed by automatic annotation (unreviewed entries).

Sub-pathway: AMP from ADP
Step 1 of 1: adenylate kinase (EC 2.7.4.3). Genes: adk (F6464_09370, A0A7J5ADT5)
  AMP + ATP = 2 ADP [RHEA:12973]
